Tetrahydrofolate interconversion in Pseudolactococcus hodotermopsidis

Class: One-carbon metabolism. Proteins placed by automatic annotation (unreviewed entries).

Member: glycine hydroxymethyltransferase (EC 2.1.2.1). Genes: glyA (Hs30E_01910, A0A6A0B8D4)
  (6R)-5,10-methylene-5,6,7,8-tetrahydrofolate + glycine + H2O = (6S)-5,6,7,8-tetrahydrofolate + L-serine [RHEA:15481]
Member: methylenetetrahydrofolate reductase (NADH) (EC 1.5.1.54); methylenetetrahydrofolate reductase [NAD(P)H] (EC 1.5.1.20). Genes: metF (Hs30E_01940, A0A6A0BAI1)
  (6S)-5-methyl-5,6,7,8-tetrahydrofolate + NAD(+) = (6R)-5,10-methylene-5,6,7,8-tetrahydrofolate + NADH + H(+) [RHEA:19821]
Member: formate--tetrahydrofolate ligase (EC 6.3.4.3). Genes: fhs (Hs30E_02900, A0A6A0B8K7)
  (6S)-5,6,7,8-tetrahydrofolate + formate + ATP = (6R)-10-formyltetrahydrofolate + ADP + phosphate [RHEA:20221]
Member: methenyltetrahydrofolate cyclohydrolase (EC 3.5.4.9); methylenetetrahydrofolate dehydrogenase (NADP(+)) (EC 1.5.1.5). Genes: folD (Hs30E_02720, A0A6A0BB88)
  (6R)-5,10-methenyltetrahydrofolate + H2O = (6R)-10-formyltetrahydrofolate + H(+) [RHEA:23700]
  (6R)-5,10-methylene-5,6,7,8-tetrahydrofolate + NADP(+) = (6R)-5,10-methenyltetrahydrofolate + NADPH [RHEA:22812]
